MapMan bin: Lipid metabolism > lipid degradation > phospholipase activities > phospholipase A1 activities > phospholipase A1 (PC-PLA1)
Species: Cenchrus purpureus
Database: MapMan bin assignment (PLAZA 5.0)
Identifier: 5.7.2.1.1
Parent bin: Lipid metabolism > lipid degradation > phospholipase activities > phospholipase A1 activities

Genes assigned to this bin (53):
GWHGAORA002846, GWHGAORA003901, GWHGAORA003959, GWHGAORA003960, GWHGAORA004644, GWHGAORA004743, GWHGAORA005511, GWHGAORA005512, GWHGAORA013202, GWHGAORA013660, GWHGAORA023337, GWHGAORA024684, GWHGAORA027935, GWHGAORA027946, GWHGAORA027948, GWHGAORA027949, GWHGAORA027950, GWHGAORA027954, GWHGAORA028333, GWHGAORA028367, GWHGAORA030563, GWHGAORA030564, GWHGAORA031889, GWHGAORA032237, GWHGAORA032240,
GWHGAORA032241, GWHGAORA033912, GWHGAORA033913, GWHGAORA033914, GWHGAORA033915, GWHGAORA033917, GWHGAORA033918, GWHGAORA033919, GWHGAORA037802, GWHGAORA037813, GWHGAORA038896, GWHGAORA038897, GWHGAORA039651, GWHGAORA040448, GWHGAORA040449, GWHGAORA041044, GWHGAORA041045, GWHGAORA042275, GWHGAORA042276, GWHGAORA044130, GWHGAORA044131, GWHGAORA044134, GWHGAORA044575, GWHGAORA045835, GWHGAORA052778,
GWHGAORA053669, GWHGAORA060078, GWHGAORA064226
